Organism: Hansschlegelia quercus. Proteins placed by automatic annotation (unreviewed entries).

Sub-pathway: XMP from IMP
Step 1 of 1: IMP dehydrogenase (EC 1.1.1.205). Genes: guaB (EYR15_05015, A0A4Q9GJB4)
  IMP + NAD(+) + H2O = XMP + NADH + H(+) [RHEA:11708]

Pathway: XMP biosynthesis via de novo pathway (purine metabolism) in Hansschlegelia quercus.
